Pathway: Arginine and proline metabolism - Petrimonas sp. IBARAKI
KEGG pathway pet00330
Organism: Petrimonas sp. IBARAKI (Prokaryotes > Bacteria > Bacteroidota > Petrimonas)
Genes are placed on KEGG's reference pathway by orthology. The organism may not use every step.
Only part of this genome's gene assignments is listed here.
Class: Metabolism > Amino acid metabolism

Proline metabolism (module M00972, complete in this genome)
1. L-Ornithine <=> L-Glutamate 5-semialdehyde. L-Ornithine + 2-Oxoglutarate <=> L-Glutamate 5-semialdehyde + L-Glutamate (R00667, EC 2.6.1.13). Catalysed by ornithine--oxo-acid transaminase: PEIBARAKI_4363.
2. L-Glutamate 5-semialdehyde <=> (S)-1-Pyrroline-5-carboxylate. L-Glutamate 5-semialdehyde <=> (S)-1-Pyrroline-5-carboxylate + H2O (R03314). Non-enzymatic.
3. (S)-1-Pyrroline-5-carboxylate <=> L-Proline. L-Proline + NAD+ <=> (S)-1-Pyrroline-5-carboxylate + NADH + H+ (R01248, EC 1.5.1.2). Catalysed by pyrroline-5-carboxylate reductase: PEIBARAKI_4934. Alternatively: L-Proline + NADP+ <=> (S)-1-Pyrroline-5-carboxylate + NADPH + H+ (R01251, EC 1.5.1.2). Catalysed by pyrroline-5-carboxylate reductase: PEIBARAKI_4934.
4. L-Proline => (S)-1-Pyrroline-5-carboxylate. L-Proline + Quinone <=> (S)-1-Pyrroline-5-carboxylate + Hydroquinone (R01253, EC 1.5.5.2). Catalysed by proline dehydrogenase: PEIBARAKI_4884.

Proline biosynthesis, glutamate => proline (module M00015, complete in this genome)
1. L-Glutamate => L-Glutamyl 5-phosphate. ATP + L-Glutamate <=> ADP + L-Glutamyl 5-phosphate (R00239, EC 2.7.2.11). Catalysed by glutamate 5-kinase: PEIBARAKI_4935.
2. L-Glutamyl 5-phosphate => L-Glutamate 5-semialdehyde. L-Glutamate 5-semialdehyde + Orthophosphate + NADP+ <=> L-Glutamyl 5-phosphate + NADPH + H+ (R03313, EC 1.2.1.41). Catalysed by glutamate-5-semialdehyde dehydrogenase: PEIBARAKI_4936.
3. L-Glutamate 5-semialdehyde <=> (S)-1-Pyrroline-5-carboxylate. L-Glutamate 5-semialdehyde <=> (S)-1-Pyrroline-5-carboxylate + H2O (R03314). Non-enzymatic.
4. (S)-1-Pyrroline-5-carboxylate <=> L-Proline. Reaction R01251 (PEIBARAKI_4934), as in step 3 of module M00972.

Further reactions
  L-Arginine => Agmatine. L-Arginine <=> Agmatine + CO2 (R00566, EC 4.1.1.19). Catalysed by arginine decarboxylase: PEIBARAKI_5726.
  L-Glutamate 5-semialdehyde => L-Glutamate. L-Glutamate 5-semialdehyde + NADP+ + H2O <=> L-Glutamate + NADPH + H+ (R13148, EC 1.2.1.88). Catalysed by 1-pyrroline-5-carboxylate dehydrogenase: PEIBARAKI_4880.
  4-Guanidinobutanamide => 4-Guanidinobutanoate. 4-Guanidinobutanamide + H2O <=> 4-Guanidinobutanoate + Ammonia (R03180, EC 3.5.1.4). Catalysed by amidase: PEIBARAKI_4139.
  Agmatine => N-Carbamoylputrescine. Agmatine + H2O <=> N-Carbamoylputrescine + Ammonia (R01416, EC 3.5.3.12). Catalysed by agmatine deiminase: PEIBARAKI_4951.
  N-Carbamoylputrescine => Putrescine. N-Carbamoylputrescine + H2O <=> Putrescine + CO2 + Ammonia (R01152, EC 3.5.1.53). Catalysed by N-carbamoylputrescine amidase: PEIBARAKI_4950.
  Putrescine => N-Acetylputrescine. Acetyl-CoA + Putrescine <=> CoA + N-Acetylputrescine (R01154, EC 2.3.1.57). Catalysed by diamine N-acetyltransferase: PEIBARAKI_6493.
  Agmatine => N1-[(S)-3-amino-3-carboxypropyl]agmatine. N1-[(S)-3-amino-3-carboxypropyl]agmatine + NADP+ + H2O <=> Agmatine + L-Aspartate 4-semialdehyde + NADPH + H+ (R13291, EC 1.5.1.55). Catalysed by carboxyaminopropylagmatine dehydrogenase: PEIBARAKI_5777.
  N1-[(S)-3-amino-3-carboxypropyl]agmatine => N1-(3-Aminopropyl)agmatine. N1-[(S)-3-amino-3-carboxypropyl]agmatine <=> N1-(3-Aminopropyl)agmatine + CO2 (R13284, EC 4.1.1.127). Catalysed by carboxyaminopropylagmatine decarboxylase: PEIBARAKI_5730.
  Creatinine <=> Creatine. Creatinine + H2O <=> Creatine (R01884, EC 3.5.2.10). Catalysed by creatinine amidohydrolase: PEIBARAKI_4673, PEIBARAKI_5511.
  L-Glutamate 5-semialdehyde => L-Glutamate. L-Glutamate 5-semialdehyde + NAD+ + H2O <=> L-Glutamate + NADH + H+ (R00245, EC 1.2.1.88). Catalysed by 1-pyrroline-5-carboxylate dehydrogenase: PEIBARAKI_4880.
  (S)-1-Pyrroline-5-carboxylate => L-Glutamate. (S)-1-Pyrroline-5-carboxylate + NAD+ + 2 H2O <=> L-Glutamate + NADH + H+ (R00707, EC 1.2.1.88). Catalysed by 1-pyrroline-5-carboxylate dehydrogenase: PEIBARAKI_4880.
  L-1-Pyrroline-3-hydroxy-5-carboxylate => Hydroxyproline. Hydroxyproline + NAD+ <=> L-1-Pyrroline-3-hydroxy-5-carboxylate + NADH + H+ (R03291, EC 1.5.1.2). Catalysed by pyrroline-5-carboxylate reductase: PEIBARAKI_4934.
  L-1-Pyrroline-3-hydroxy-5-carboxylate => Hydroxyproline. Hydroxyproline + NADP+ <=> L-1-Pyrroline-3-hydroxy-5-carboxylate + NADPH + H+ (R03293, EC 1.5.1.2). Catalysed by pyrroline-5-carboxylate reductase: PEIBARAKI_4934.
  L-4-Hydroxyglutamate semialdehyde => L-erythro-4-Hydroxyglutamate. L-erythro-4-Hydroxyglutamate + NADH + H+ <=> L-4-Hydroxyglutamate semialdehyde + NAD+ + H2O (R05051, EC 1.2.1.88). Catalysed by 1-pyrroline-5-carboxylate dehydrogenase: PEIBARAKI_4880.
  L-erythro-4-Hydroxyglutamate => (4R)-4-Hydroxy-2-oxoglutarate. L-erythro-4-Hydroxyglutamate + 2-Oxoglutarate <=> (4R)-4-Hydroxy-2-oxoglutarate + L-Glutamate (R05052, EC 2.6.1.1). Catalysed by aspartate aminotransferase: PEIBARAKI_4337, PEIBARAKI_5148.
  L-1-Pyrroline-3-hydroxy-5-carboxylate => L-erythro-4-Hydroxyglutamate. L-1-Pyrroline-3-hydroxy-5-carboxylate + NAD+ + 2 H2O <=> L-erythro-4-Hydroxyglutamate + NADH + H+ (R04444, EC 1.2.1.88). Catalysed by 1-pyrroline-5-carboxylate dehydrogenase: PEIBARAKI_4880.
  L-1-Pyrroline-3-hydroxy-5-carboxylate => L-erythro-4-Hydroxyglutamate. L-1-Pyrroline-3-hydroxy-5-carboxylate + NADP+ + 2 H2O <=> L-erythro-4-Hydroxyglutamate + NADPH + H+ (R04445, EC 1.2.1.88). Catalysed by 1-pyrroline-5-carboxylate dehydrogenase: PEIBARAKI_4880.

Modules complete in this genome
  Proline biosynthesis, glutamate => proline (M00015)
  Proline degradation, proline => glutamate (M00970)
  Proline metabolism (M00972)
